Organism: Stieleria maiorica. Proteins placed by automatic annotation (unreviewed entries).

Sub-pathway: spermidine from putrescine
Step 1 of 1: spermidine synthase (EC 2.5.1.16). Genes: speE (Mal15_40720, A0A5B9MGL0)
  S-adenosyl 3-(methylsulfanyl)propylamine + putrescine = S-methyl-5'-thioadenosine + spermidine + H(+) [RHEA:12721]

Pathway: spermidine biosynthesis (amine and polyamine biosynthesis) in Stieleria maiorica.
